A KEGG organism pathway
Organism: Desulforamulus ruminis (Prokaryotes > Bacteria > Clostridia > Desulforamulus)
Derived from the reference map by orthology, which does not show that the pathway is active here.

Genes
Desru_3595: enolase [K01689; EC 4.2.1.11]
Desru_1907: polyribonucleotide nucleotidyltransferase [K00962; EC 2.7.7.8]
Desru_2160: DEAD/DEAH box helicase domain protein [K05592; EC 5.6.2.7]
Desru_1942: DEAD/DEAH box helicase domain protein [K05592; EC 5.6.2.7]
Desru_0340: ATP-dependent DNA helicase RecQ [K03654; EC 5.6.2.4]
Desru_3710: transcription termination factor Rho [K03628]
Desru_1944: YmdA/YtgF protein [K18682; EC 3.1.-.-]
Desru_1920: RNA-metabolising metallo-beta-lactamase [K12574; EC 3.1.-.-]
Desru_1354: 6-phosphofructokinase [K00850; EC 2.7.1.11]
Desru_0256: chaperone protein DnaK [K04043]
Desru_1137: chaperone protein DnaK [K04043]
Desru_0758: chaperonin GroEL [K04077; EC 5.6.1.7]
Desru_1985: RNA chaperone Hfq [K03666]
Desru_0235: Polynucleotide adenylyltransferase region [K00970; EC 2.7.7.19]

Name of this pathway: RNA degradation - Desulforamulus ruminis
KEGG pathway dru03018
Class: Genetic Information Processing > Folding, sorting and degradation

The correct processing, quality control and turnover of cellular RNA molecules are critical to many aspects in the expression of genetic information. In eukaryotes, two major pathways of mRNA decay exist and both pathways are initiated by poly(A) shortening of the mRNA. In the 5' to 3' pathway, this is followed by decapping which then permits the 5' to 3' exonucleolytic degradation of transcripts. In the 3' to 5' pathway, the exosome, a large multisubunit complex, plays a key role. The exosome exists in archaeal cells, too. In bacteria, endoribonuclease E, a key enzyme involved in RNA decay and processing, organizes a protein complex called degradosome. RNase E or R interacts with the phosphate-dependent exoribonuclease polynucleotide phosphorylase, DEAD-box helicases, and additional factors in the RNA-degrading complex.
